Phospholipid metabolism in Streptomyces qinzhouensis

Class: Lipid metabolism. Proteins placed by automatic annotation (unreviewed entries).

Member: CDP-diacylglycerol--glycerol-3-phosphate 1-phosphatidyltransferase (EC 2.7.8.5). Genes: pgsA (FQU76_25660, A0A5B8IP34)
  a CDP-1,2-diacyl-sn-glycerol + sn-glycerol 3-phosphate = a 1,2-diacyl-sn-glycero-3-phospho-(1'-sn-glycero-3'-phosphate) + CMP + H(+) [RHEA:12593]
Other members. Genes: FQU76_03745 (A0A5B8IC62)
